Lipids in Xanthomonas fragariae
Subsystem of EMBL GEMs Xanthomonas fragariae, a genome-scale metabolic model of Xanthomonas fragariae. It holds 6 reactions and 3 genes.
The model file names no subsystems; reactions are grouped by the subsystem or pathway that their identifiers have in BiGG, VMH, KEGG or MetaCyc, so a group may be only a fragment of its pathway.

reaction | equation | compartment | EC | gene rule | PMID
Acetyl CoA C acyltransferase  decanoyl CoA | Acetyl-CoA + Decanoyl CoA <-> 3-Oxododecanoyl-CoA + CoA | cytosol | 2.3.1.16 | PD885_RS10695 | -
Acetyl CoA C acyltransferase  dodecanoyl CoA | Acetyl-CoA + Dodecanoyl CoA n C120CoA <-> 3-Oxotetradecanoyl-CoA + CoA | cytosol | - | PD885_RS10695 | -
Acyl CoA dehydrogenase  2 methylbutnoyl CoA | O2 + 2 2-Methylbutanoyl-CoA -> 2 H2O + 2 Trans-2-Methylbut-2-enoyl-CoA | cytosol | 1.3.99.2 | PD885_RS08695 | -
Acyl CoA dehydrogenase  decanoyl CoA | NAD+ + Decanoyl CoA <-> Trans-Dec-2-enoyl-CoA + H+ + NADH | cytosol | 1.1.1, 1.3.99.3 | PD885_RS08695 | -
Acyl CoA dehydrogenase  dodecanoyl CoA | NAD+ + Dodecanoyl CoA n C120CoA <-> H+ + NADH + Trans Dodec 2 enoyl CoA | cytosol | - | PD885_RS08695 | -
3 hydroxyacyl CoA dehydrogenase | NAD+ + 3-Hydroxy-2-methylpropanoate -> H+ + NADH + S Methylmalonate semialdehyde | cytosol | - | PD885_RS10690 | -